Pathway: Glycerophospholipid metabolism - Arsenophonus sp. aPb
KEGG pathway arse00564
Organism: Arsenophonus sp. aPb (Prokaryotes > Bacteria > Enterobacteria > Arsenophonus)
The steps and any description are KEGG's general ones. This genome's genes are matched to them by orthology.
Only part of this genome's gene assignments is listed here.
Class: Metabolism > Lipid metabolism

Reactions:
CDP-diacylglycerol => Phosphatidylserine. CDP-diacylglycerol + L-Serine <=> CMP + Phosphatidylserine (R01800, EC 2.7.8.8). Catalysed by CDP-diacylglycerol---serine O-phosphatidyltransferase: pssA (QE177_04010).
sn-Glycero-3-phosphocholine => sn-Glycerol 3-phosphate + Choline. sn-Glycero-3-phosphocholine + H2O <=> Choline + sn-Glycerol 3-phosphate (R01030, EC 3.1.4.46). Catalysed by glycerophosphoryl diester phosphodiesterase: glpQ (QE177_13010).
sn-Glycerol 3-phosphate <=> Glycerone phosphate. sn-Glycerol 3-phosphate + NAD+ <=> Glycerone phosphate + NADH + H+ (R00842, EC 1.1.1.94). Catalysed by glycerol-3-phosphate dehydrogenase (NAD(P)+): gpsA (QE177_00450).
sn-Glycerol 3-phosphate <=> Glycerone phosphate. sn-Glycerol 3-phosphate + NADP+ <=> Glycerone phosphate + NADPH + H+ (R00844, EC 1.1.1.94). Catalysed by glycerol-3-phosphate dehydrogenase (NAD(P)+): gpsA.
sn-Glycerol 3-phosphate <=> Glycerone phosphate. sn-Glycerol 3-phosphate + FAD <=> Glycerone phosphate + FADH2 (R00848, EC 1.1.5.3). Catalysed by glycerol-3-phosphate dehydrogenase: glpD (QE177_00600).
sn-Glycerol 3-phosphate => 1-Acyl-sn-glycerol 3-phosphate. sn-Glycerol 3-phosphate + Acyl-CoA <=> 1-Acyl-sn-glycerol 3-phosphate + CoA (R00851, EC 2.3.1.15). Catalysed by glycerol-3-phosphate O-acyltransferase: plsB (QE177_13165).
sn-Glycero-3-phosphoethanolamine => Ethanolamine + sn-Glycerol 3-phosphate. sn-Glycero-3-phosphoethanolamine + H2O <=> Ethanolamine + sn-Glycerol 3-phosphate (R01470, EC 3.1.4.46). Catalysed by glycerophosphoryl diester phosphodiesterase: glpQ.
2-Acyl-sn-glycero-3-phosphoethanolamine => Phosphatidylethanolamine. Acyl-[acyl-carrier protein] + 2-Acyl-sn-glycero-3-phosphoethanolamine <=> Acyl-carrier protein + Phosphatidylethanolamine (R04864, EC 2.3.1.40). Catalysed by acyl-[acyl-carrier-protein]-phospholipid O-acyltransferase / long-chain-fatty-acid--[acyl-carrier-protein] ligase: aas (QE177_03845).
CDP-diacylglycerol => Phosphatidylglycerophosphate. CDP-diacylglycerol + sn-Glycerol 3-phosphate <=> CMP + Phosphatidylglycerophosphate (R01801, EC 2.7.8.5). Catalysed by CDP-diacylglycerol---glycerol-3-phosphate 3-phosphatidyltransferase: pgsA (QE177_08130).
Phosphatidylglycerophosphate => Phosphatidylglycerol. Phosphatidylglycerophosphate + H2O <=> Phosphatidylglycerol + Orthophosphate (R02029, EC 3.1.3.27). Catalysed by phosphatidylglycerophosphatase A: pgpA (QE177_11305).
Phosphatidylglycerol => Cardiolipin. 2 Phosphatidylglycerol <=> Cardiolipin + Glycerol (R07390, EC 2.7.8.-). Catalysed by cardiolipin synthase A/B: cls (QE177_07320).

Other genes on the map:
pldB (QE177_01055): lysophospholipase [K01048; EC 3.1.1.5]

Modules complete in this genome:
Phosphatidylethanolamine (PE) biosynthesis, PA => PS => PE (M00093)
